Organism: Bordetella genomosp. 13. Proteins placed by automatic annotation (unreviewed entries).

Sub-pathway: L-homoserine from L-aspartate
Step 1 of 3: aspartate kinase (EC 2.7.2.4). Genes: CAL15_11765 (A0A1W6ZCM0)
  L-aspartate + ATP = 4-phospho-L-aspartate + ADP [RHEA:23776]
Step 2 of 3: aspartate-semialdehyde dehydrogenase (EC 1.2.1.11). Genes: asd (CAL15_09745, A0A1W6ZB79)
  L-aspartate 4-semialdehyde + phosphate + NADP(+) = 4-phospho-L-aspartate + NADPH + H(+) [RHEA:24284]

Sub-pathway: L-methionine from L-homocysteine (MetE route)
Step 1 of 1: 5-methyltetrahydropteroyltriglutamate--homocysteine S-methyltransferase (EC 2.1.1.14). Genes: metE (CAL15_09930, A0A1W6ZBZ4)
  5-methyltetrahydropteroyltri-L-glutamate + L-homocysteine = tetrahydropteroyltri-L-glutamate + L-methionine [RHEA:21196]

Sub-pathway: L-methionine from L-homocysteine (MetH route)
Step 1 of 1: methionine synthase (EC 2.1.1.13). Genes: CAL15_21430 (A0A1W6ZLB5)
  (6S)-5-methyl-5,6,7,8-tetrahydrofolate + L-homocysteine = (6S)-5,6,7,8-tetrahydrofolate + L-methionine [RHEA:11172]

Sub-pathway: O-succinyl-L-homoserine from L-homoserine
Step 1 of 1: homoserine O-succinyltransferase (EC 2.3.1.46). Genes: metXS (CAL15_02290, A0A1W6Z7F2)
  L-homoserine + succinyl-CoA = O-succinyl-L-homoserine + CoA [RHEA:22008]

Not placed at a step:
Other members. Genes: CAL15_15125 (A0A1W6ZJN8)

Pathway: L-methionine biosynthesis via de novo pathway (amino-acid biosynthesis) in Bordetella genomosp. 13.
